# Protein biosynthesis > ribosome biogenesis > small ribosomal subunit (SSU) > SSU processome > pre-40S ribosomal subunit nuclear export > export factor (Ltv1)

Organism: Zostera marina
Source: MapMan bin assignment (PLAZA 5.0)

Genes assigned to this bin (2):
- Zosma02g11180
- Zosma01g23370

Identifier: 17.1.3.2.2.1
Parent bin: Protein biosynthesis > ribosome biogenesis > small ribosomal subunit (SSU) > SSU processome > pre-40S ribosomal subunit nuclear export
